16bestgem Nannochloropsis gaditana: formaldehyde oxidation VII (THF pathway)
Organism: Microchloropsis gaditana
3 reactions and 5 genes.

- formaldehyde + a tetrahydrofolate → a 5,10-methylenetetrahydrofolate + H2O in the cytosol. formaldehyde thf binding, no gene assigned.
- a 5,10-methylenetetrahydrofolate + NADP+ ⇌ a 5,10-methenyltetrahydrofolate + NADPH in the cytosol. 5,10-methylenetetrahydrofolate:NADP+ oxidoreductase, encoded by (Naga_101504g3) or (Naga_100073g14) or (Naga_100064g3).
- a 5,10-methenyltetrahydrofolate + H2O ⇌ an N10-formyltetrahydrofolate + H+ in the cytosol. methenyltetrahydrofolate cyclohydrolase, encoded by (Naga_101504g3) or (Naga_100073g14) or (Naga_100201g13) or (Naga_101401g1).

Genes: Naga_101504g3, Naga_100073g14, Naga_100201g13, Naga_101401g1, Naga_100064g3